Organism: Paracellulophaga tyrosinoxydans. Proteins placed by automatic annotation (unreviewed entries).

Sub-pathway: 7,8-diaminononanoate from 8-amino-7-oxononanoate (SAM route)
Step 1 of 1: adenosylmethionine--8-amino-7-oxononanoate transaminase (EC 2.6.1.62). Genes: bioA (SAMN05660703_1147, A0A1W1Z525)
  (8S)-8-amino-7-oxononanoate + S-adenosyl-L-methionine = S-adenosyl-4-methylsulfanyl-2-oxobutanoate + (7R,8S)-7,8-diammoniononanoate [RHEA:16861]

Sub-pathway: biotin from 7,8-diaminononanoate
Step 1 of 2: dethiobiotin synthase (EC 6.3.3.3). Genes: bioD (SAMN05660703_1145, A0A1W1Z577)
  (7R,8S)-7,8-diammoniononanoate + CO2 + ATP = (4R,5S)-dethiobiotin + ADP + phosphate + 3 H(+) [RHEA:15805]
Step 2 of 2: biotin synthase (EC 2.8.1.6). Genes: bioB (SAMN05660703_1151, A0A1W1Z535)
  (4R,5S)-dethiobiotin + (sulfur carrier)-SH + 2 reduced [2Fe-2S]-[ferredoxin] + 2 S-adenosyl-L-methionine = (sulfur carrier)-H + biotin + 2 5'-deoxyadenosine + 2 L-methionine + 2 oxidized [2Fe-2S]-[ferredoxin] [RHEA:22060]

Pathway: biotin biosynthesis (cofactor biosynthesis) in Paracellulophaga tyrosinoxydans.
